Nucleotide salvage pathway in Corynebacterium jeddahense JCB
Subsystem of AGORA2 Corynebacterium jeddahense JCB, a genome-scale metabolic model of Corynebacterium jeddahense JCB, version 2.01. It holds 4 reactions and 4 genes.

1. Adenine Phosphoribosyltransferase (ADPT), EC 2.4.2.7, 2.4.2.8
   Adenine + 5-Phospho-alpha-D-ribose 1-diphosphate => AMP + Diphosphate  (cytosol)
   Genes: TY08_RS00715
   Rhea 16612; KEGG R00190; MetaNetX MNXR95482

2. Guanine Phosphoribosyltransferase (GUAPRT), EC 2.4.2.22, 2.4.2.7, 2.4.2.8
   Guanine + 5-Phospho-alpha-D-ribose 1-diphosphate => GMP + Diphosphate  (cytosol)
   Genes: TY08_RS06480
   Rhea 25427; KEGG R01229; MetaNetX MNXR100409

3. Hypoxanthine Phosphoribosyltransferase (Hypoxanthine) (HXPRT), EC 2.4.2.8
   Hypoxanthine + 5-Phospho-alpha-D-ribose 1-diphosphate => IMP + Diphosphate  (cytosol)
   Genes: TY08_RS06480
   Rhea 17976; KEGG R01132; MetaNetX MNXR100752

4. uracil phosphoribosyltransferase (UPPRT), EC 2.4.2.9
   5-Phospho-alpha-D-ribose 1-diphosphate + uracil => Diphosphate + UMP  (cytosol)
   Genes: (TY08_RS02260 or TY08_RS12800) and TY08_RS12800
   KEGG R00966; MetaNetX MNXR105142

Genes: TY08_RS00715, TY08_RS06480, TY08_RS02260, TY08_RS12800